Organism: Kribbella rubisoli. Proteins placed by automatic annotation (unreviewed entries).

Sub-pathway: D-fructose 6-phosphate from N-acetylneuraminate
Step 3 of 5: N-acylglucosamine-6-phosphate 2-epimerase (EC 5.1.3.9). Genes: EV645_4136 (A0A4Q7WTF1)
  an N-acyl-D-glucosamine 6-phosphate = an N-acyl-D-mannosamine 6-phosphate [RHEA:23932]

Pathway: N-acetylneuraminate degradation (amino-sugar metabolism) in Kribbella rubisoli.
